Organism: Tepidicaulis marinus. Proteins placed by automatic annotation (unreviewed entries).

Member: UDP-N-acetylglucosamine diphosphorylase (EC 2.7.7.23); glucosamine-1-phosphate N-acetyltransferase (EC 2.3.1.157). Genes: glmU (M2A_0460, A0A081B7E3)
  N-acetyl-alpha-D-glucosamine 1-phosphate + UTP + H(+) = UDP-N-acetyl-alpha-D-glucosamine + diphosphate [RHEA:13509]
  alpha-D-glucosamine 1-phosphate + acetyl-CoA = N-acetyl-alpha-D-glucosamine 1-phosphate + CoA + H(+) [RHEA:13725]
Member: UDP-3-O-(3-hydroxymyristoyl)glucosamine N-acyltransferase (EC 2.3.1.191). Genes: lpxD (M2A_1031, A0A081B914)
  a UDP-3-O-[(3R)-3-hydroxyacyl]-alpha-D-glucosamine + a (3R)-hydroxyacyl-[ACP] = a UDP-2-N,3-O-bis[(3R)-3-hydroxyacyl]-alpha-D-glucosamine + holo-[ACP] + H(+) [RHEA:53836]
Member: lipid-A-disaccharide synthase (EC 2.4.1.182). Genes: lpxB (M2A_1027, A0A081B910)
  a lipid X + a UDP-2-N,3-O-bis[(3R)-3-hydroxyacyl]-alpha-D-glucosamine = a lipid A disaccharide + UDP + H(+) [RHEA:67828]

Pathway: LPS lipid A biosynthesis (bacterial outer membrane biogenesis) in Tepidicaulis marinus.
